Valine, leucine and isoleucine degradation - Agathobaculum sp. NTUH-O15-33
KEGG pathway agat00280
Organism: Agathobaculum sp. NTUH-O15-33 (Prokaryotes > Bacteria > Clostridia > Agathobaculum)
The steps and any description are KEGG's general ones. This genome's genes are matched to them by orthology.
Class: Metabolism > Amino acid metabolism

## Leucine degradation, leucine => acetoacetate + acetyl-CoA (module M00036, partly present)
1. L-Leucine <=> 4-Methyl-2-oxopentanoate. L-Leucine + 2-Oxoglutarate <=> 4-Methyl-2-oxopentanoate + L-Glutamate (R01090, EC 2.6.1.42). Catalysed by branched-chain amino acid aminotransferase: RWV98_08865.
2. 4-Methyl-2-oxopentanoate + Enzyme N6-(lipoyl)lysine => [Dihydrolipoyllysine-residue (2-methylpropanoyl)transferase] S-(3-methylbutanoyl)dihydrolipoyllysine. Reaction R07601 then R07602. No gene is listed for this step.
3. [Dihydrolipoyllysine-residue (2-methylpropanoyl)transferase] S-(3-methylbutanoyl)dihydrolipoyllysine => 3-Methylbutanoyl-CoA + Enzyme N6-(dihydrolipoyl)lysine. Reaction R04097. No gene is listed for this step.
4. Enzyme N6-(dihydrolipoyl)lysine => Enzyme N6-(lipoyl)lysine. Enzyme N6-(dihydrolipoyl)lysine + NAD+ <=> Enzyme N6-(lipoyl)lysine + NADH + H+ (R07618, EC 1.8.1.4). Catalysed by dihydrolipoyl dehydrogenase: lpdA (RWV98_10340).
5. From the product of step 3: 3-Methylbutanoyl-CoA => 3-Methylcrotonyl-CoA. 3-Methylbutanoyl-CoA + FAD <=> 3-Methylcrotonyl-CoA + FADH2 (R04095, EC 1.3.8.7). Catalysed by acyl-CoA dehydrogenase: RWV98_12040.
6. 3-Methylcrotonyl-CoA => 3-Methylglutaconyl-CoA. Reaction R04138. No gene is listed for this step.
7. 3-Methylglutaconyl-CoA <=> (S)-3-Hydroxy-3-methylglutaryl-CoA. Reaction R02085. No gene is listed for this step.
8. (S)-3-Hydroxy-3-methylglutaryl-CoA => Acetoacetate. (S)-3-Hydroxy-3-methylglutaryl-CoA <=> Acetyl-CoA + Acetoacetate (R01360, EC 4.1.3.4). Catalysed by hydroxymethylglutaryl-CoA lyase: RWV98_05405.

## Further reactions
* (S)-2-Methylbutanoyl-CoA => 2-Methylbut-2-enoyl-CoA. (S)-2-Methylbutanoyl-CoA + Acceptor <=> 2-Methylbut-2-enoyl-CoA + Reduced acceptor (R03172, EC 1.3.8.1, 1.3.8.7). Catalysed by butyryl-CoA dehydrogenase: RWV98_02565, RWV98_05280, RWV98_17925; acyl-CoA dehydrogenase: RWV98_12040.
* Acetyl-CoA <=> Acetoacetyl-CoA. 2 Acetyl-CoA <=> CoA + Acetoacetyl-CoA (R00238, EC 2.3.1.9). Catalysed by acetyl-CoA C-acetyltransferase: RWV98_06140.
* 2-Methylpropanoyl-CoA => 2-Methylprop-2-enoyl-CoA. 2-Methylpropanoyl-CoA + Acceptor <=> 2-Methylprop-2-enoyl-CoA + Reduced acceptor (R02661, EC 1.3.8.1, 1.3.8.7). Catalysed by butyryl-CoA dehydrogenase: RWV98_02565, RWV98_05280, RWV98_17925; acyl-CoA dehydrogenase: RWV98_12040.
* (S)-3-Hydroxyisobutyrate <=> (S)-Methylmalonate semialdehyde. (S)-3-Hydroxyisobutyrate + NAD+ <=> (S)-Methylmalonate semialdehyde + NADH + H+ (R05066, EC 1.1.1.31). Catalysed by 3-hydroxyisobutyrate dehydrogenase: RWV98_18300.
* (S)-Methylmalonate semialdehyde => Methylmalonate. (S)-Methylmalonate semialdehyde + NAD+ + H2O <=> Methylmalonate + NADH + H+ (R03869, EC 1.2.1.3). Catalysed by aldehyde dehydrogenase (NAD+): RWV98_04200.
* L-Valine <=> 3-Methyl-2-oxobutanoic acid. L-Valine + 2-Oxoglutarate <=> 3-Methyl-2-oxobutanoic acid + L-Glutamate (R01214, EC 2.6.1.42). Catalysed by branched-chain amino acid aminotransferase: RWV98_08865.
* L-Isoleucine <=> (S)-3-Methyl-2-oxopentanoic acid. L-Isoleucine + 2-Oxoglutarate <=> (S)-3-Methyl-2-oxopentanoic acid + L-Glutamate (R02199, EC 2.6.1.42). Catalysed by branched-chain amino acid aminotransferase: RWV98_08865.
